Phenylalanine metabolism - Gimesia fumaroli
KEGG pathway gfm00360
Organism: Gimesia fumaroli (Prokaryotes > Bacteria > Planctomycetota > Gimesia)
Projected from a reference pathway through KEGG orthologs, so not all of it need apply to this organism.
Class: Metabolism > Amino acid metabolism

[Reactions]
  trans-Cinnamate => cis-3-(3-Carboxyethenyl)-3,5-cyclohexadiene-1,2-diol. trans-Cinnamate + Oxygen + NADH + H+ <=> cis-3-(3-Carboxyethenyl)-3,5-cyclohexadiene-1,2-diol + NAD+ (R06783, EC 1.14.12.19). Catalysed by 3-phenylpropionate/trans-cinnamate dioxygenase ferredoxin component: hcaC_2 (Enr17x_12580).
  Phenylacetic acid => Phenylacetyl-CoA. ATP + Phenylacetic acid + CoA <=> AMP + Diphosphate + Phenylacetyl-CoA (R02539, EC 6.2.1.30). Catalysed by phenylacetate-CoA ligase: paaK (Enr17x_55070).
  Phenylpropanoate => cis-3-(Carboxy-ethyl)-3,5-cyclo-hexadiene-1,2-diol. Phenylpropanoate + Oxygen + NADH + H+ <=> cis-3-(Carboxy-ethyl)-3,5-cyclo-hexadiene-1,2-diol + NAD+ (R06782, EC 1.14.12.19). Catalysed by 3-phenylpropionate/trans-cinnamate dioxygenase ferredoxin component: hcaC_2.
  Phenylpyruvate <=> L-Phenylalanine. L-Phenylalanine + 2-Oxoglutarate <=> Phenylpyruvate + L-Glutamate (R00694, EC 2.6.1.1, 2.6.1.9). Catalysed by aspartate aminotransferase: Enr17x_47240; histidinol-phosphate aminotransferase: hisC (Enr17x_08210).
  D-Phenylalanine => Phenylpyruvate. D-Phenylalanine + H2O + Quinone <=> Phenylpyruvate + Ammonia + Hydroquinone (R01374, EC 1.4.5.1). Catalysed by D-amino-acid dehydrogenase: dadA_1 (Enr17x_17330).
  2-Phenylacetamide => Phenylacetic acid. 2-Phenylacetamide + H2O <=> Phenylacetic acid + Ammonia (R02540, EC 3.5.1.4). Catalysed by amidase: fmdA (Enr17x_32710).
  L-Phenylalanine => 2-Phenylacetamide. L-Phenylalanine + Oxygen <=> 2-Phenylacetamide + CO2 (R00698, EC 1.11.1.21). Catalysed by catalase-peroxidase: katG (Enr17x_55120).
